Organism: Paenibacillus contaminans. Proteins placed by automatic annotation (unreviewed entries).

Member: glycine hydroxymethyltransferase (EC 2.1.2.1). Genes: glyA (DQG23_27255, A0A329MBE4)
  (6R)-5,10-methylene-5,6,7,8-tetrahydrofolate + glycine + H2O = (6S)-5,6,7,8-tetrahydrofolate + L-serine [RHEA:15481]
Member: methylenetetrahydrofolate dehydrogenase (NADP(+)) (EC 1.5.1.5); methenyltetrahydrofolate cyclohydrolase (EC 3.5.4.9). Genes: folD (DQG23_25480, A0A329MG54)
  (6R)-5,10-methylene-5,6,7,8-tetrahydrofolate + NADP(+) = (6R)-5,10-methenyltetrahydrofolate + NADPH [RHEA:22812]
  (6R)-5,10-methenyltetrahydrofolate + H2O = (6R)-10-formyltetrahydrofolate + H(+) [RHEA:23700]
Other members. Genes: DQG23_18650 (A0A329MMK6)

Pathway: tetrahydrofolate interconversion (one-carbon metabolism) in Paenibacillus contaminans.
